A KEGG organism pathway
Organism: Paenibacillus psychroresistens (Prokaryotes > Bacteria > Bacilli > Paenibacillus)
Derived from the reference map by orthology, which does not show that the pathway is active here.

[Genes]
  ligA (EHS13_00935): NAD-dependent DNA ligase LigA [K01972; EC 6.5.1.2]
  EHS13_03420: DNA-3-methyladenine glycosylase 2 [K01247; EC 3.2.2.21]
  EHS13_10255: uracil-DNA glycosylase [K03648; EC 3.2.2.27]
  recJ (EHS13_11300): single-stranded-DNA-specific exonuclease RecJ [K07462; EC 3.1.-.-]
  EHS13_16235: DNA-3-methyladenine glycosylase [K03652; EC 3.2.2.21]
  EHS13_16490: Fpg/Nei family DNA glycosylase [K10563; EC 3.2.2.23, 4.2.99.18]
  EHS13_16495: deoxyribonuclease IV [K01151; EC 3.1.21.2]
  nth (EHS13_18960): endonuclease III [K10773; EC 3.2.2.-, 4.2.99.18]
  mutM (EHS13_23155): DNA-formamidopyrimidine glycosylase [K10563; EC 3.2.2.23, 4.2.99.18]
  polA (EHS13_23160): DNA polymerase I [K02335; EC 2.7.7.7]
  EHS13_26770: deoxyribonuclease IV [K01151; EC 3.1.21.2]
  mutY (EHS13_28820): A/G-specific adenine glycosylase [K03575; EC 3.2.2.31]
  xth (EHS13_32590): exodeoxyribonuclease III [K01142; EC 3.1.11.2]

The pathway described above: Base excision repair - Paenibacillus psychroresistens
KEGG pathway ppsc03410
Class: Genetic Information Processing > Replication and repair

Base excision repair (BER) is the predominant DNA damage repair pathway for the processing of small base lesions, derived from oxidation and alkylation damages. BER is normally defined as DNA repair initiated by lesion-specific DNA glycosylases and completed by either of the two sub-pathways: short-patch BER where only one nucleotide is replaced and long-patch BER where 2-13 nucleotides are replaced. Each sub-pathway of BER relies on the formation of protein complexes that assemble at the site of the DNA lesion and facilitate repair in a coordinated fashion. This process of complex formation appears to provide an increase in specificity and efficiency to the BER pathway, thereby facilitating the maintenance of genome integrity by preventing the accumulation of highly toxic repair intermediates.
